Organism: Paenibacillus vortex V453. Proteins placed by automatic annotation (unreviewed entries).

Member: UDP-N-acetylglucosamine diphosphorylase (EC 2.7.7.23); glucosamine-1-phosphate N-acetyltransferase (EC 2.3.1.157). Genes: glmU (PVOR_02316, A0A2R9T1W6)
  N-acetyl-alpha-D-glucosamine 1-phosphate + UTP + H(+) = UDP-N-acetyl-alpha-D-glucosamine + diphosphate [RHEA:13509]
  alpha-D-glucosamine 1-phosphate + acetyl-CoA = N-acetyl-alpha-D-glucosamine 1-phosphate + CoA + H(+) [RHEA:13725]

Pathway: LPS lipid A biosynthesis (bacterial outer membrane biogenesis) in Paenibacillus vortex V453.
